Organism: Zea mays Tzi8
Source: MaizeGDB_E2P2_Tzi8 E2P2 pathway table (computationally predicted pathway/genome database)

Reactions in order:
1. a plant soluble heteroglycan + maltose <=> a plant soluble heteroglycan + D-glucopyranose (EC 2.4.1.25)
   enzyme: 4-alpha-glucanotransferase, encoded by Zm00042ab343180, Zm00042ab345010
2. D-glucopyranose + ATP => D-glucopyranose 6-phosphate + ADP + H+ (EC 2.7.1.1, 2.7.1.2)
   enzyme: hexokinase, encoded by Zm00042ab077900, Zm00042ab115790, Zm00042ab124310, Zm00042ab146080, Zm00042ab158640, Zm00042ab159520, Zm00042ab296620, Zm00042ab298390, Zm00042ab306950, Zm00042ab370060, Zm00042ab380130, Zm00042ab400380, Zm00042ab447720
3. D-glucopyranose 6-phosphate <=> α-D-glucopyranose 1-phosphate (EC 5.4.2.2)
   enzyme: phosphoglucomutase (alpha-D-glucose-1,6-bisphosphate-dependent), encoded by Zm00042ab056530, Zm00042ab165020, Zm00042ab225730, Zm00042ab287270, Zm00042ab287320, Zm00042ab287330, Zm00042ab287400, Zm00042ab320550, Zm00042ab323890, Zm00042ab458760
4. a plant soluble heteroglycan + phosphate => a plant soluble heteroglycan + α-D-glucopyranose 1-phosphate (EC 2.4.1.1)
   enzyme: glycogen phosphorylase, encoded by Zm00042ab059490, Zm00042ab080240, Zm00042ab152320
   follows step 1
5. α-D-glucopyranose 1-phosphate + UTP + H+ <=> UDP-α-D-glucose + diphosphate (EC 2.7.7.64, 2.7.7.9)
   enzyme: UTP-monosaccharide-1-phosphate uridylyltransferase, encoded by Zm00042ab236340, Zm00042ab285500
   follows step 3
6. α-D-glucose 6-phosphate <=> β-D-fructofuranose 6-phosphate (EC 5.3.1.9)
   enzyme: glucose-6-phosphate isomerase, encoded by Zm00042ab060750, Zm00042ab103470, Zm00042ab330540
   follows step 2
7. UDP-α-D-glucose + β-D-fructofuranose 6-phosphate => sucrose 6F-phosphate + UDP + H+ (EC 2.4.1.14)
   enzyme: sucrose-phosphate synthase, encoded by Zm00042ab022650, Zm00042ab147920, Zm00042ab173170, Zm00042ab183740, Zm00042ab231500, Zm00042ab244480, Zm00042ab288150, Zm00042ab326540, Zm00042ab381410, Zm00042ab404790
   follows step 5
8. sucrose 6F-phosphate + H2O => sucrose + phosphate (EC 3.1.3.24)
   enzyme: sucrose-phosphate phosphatase, encoded by Zm00042ab367600, Zm00042ab438460

Genes (45): Zm00042ab343180, Zm00042ab345010, Zm00042ab077900, Zm00042ab115790, Zm00042ab124310, Zm00042ab146080, Zm00042ab158640, Zm00042ab159520, Zm00042ab296620, Zm00042ab298390, Zm00042ab306950, Zm00042ab370060, Zm00042ab380130, Zm00042ab400380, Zm00042ab447720, Zm00042ab056530, Zm00042ab165020, Zm00042ab225730, Zm00042ab287270, Zm00042ab287320, Zm00042ab287330, Zm00042ab287400, Zm00042ab320550, Zm00042ab323890, Zm00042ab458760, Zm00042ab059490, Zm00042ab080240, Zm00042ab152320, Zm00042ab236340, Zm00042ab285500, Zm00042ab060750, Zm00042ab103470, Zm00042ab330540, Zm00042ab022650, Zm00042ab147920, Zm00042ab173170, Zm00042ab183740, Zm00042ab231500, Zm00042ab244480, Zm00042ab288150, Zm00042ab326540, Zm00042ab381410, Zm00042ab404790, Zm00042ab367600, Zm00042ab438460

Pathway name: sucrose biosynthesis II

Identifier: PWY-7238
Synonyms: sucrose biosynthesis II (from starch degradation intermediates); sucrose biosynthesis II (plant cytosol)
Pathway class: Sucrose Biosynthesis
Linked pathways: maltose -> TRANS-RXN-239 -> starch degradation II; D-glucopyranose -> starch degradation II -> glucose [in] => glucose [out]
Expected taxonomic range: Viridiplantae
Evidence in the reference record: experimental
References: PMID 16661543, 17080591, 20696445, 14996213, 23393426, 16640603, 16980562

Summary (from the reference record of this pathway):
General Background Sucrose is an important disaccharide in plants and plays a major role in moving carbon through the plant via the phloem from "source" tissues such as photosynthesizing leaves to "sink" tissues such as roots [PMID 23393426]. In the light, triose phosphate, the product of photosynthetic carbon fixation, is transported from the chloroplast into the cytoplasm where it is transformed to hexose phosphate by enzymes of the gluconeogenesis pathway. These hexoses are then used in sucrose biosynthesis. However, as shown in this pathway, sucrose is also produced from the degradation of starch reserves using maltose and β-D-glucopyranose exported from the chloroplast [PMID 23393426]. About This Pathway During starch breakdown in the chloroplast, maltose and β-D-glucopyranose are liberated through a cascade of different enzymatic reactions. maltose can then be transported to the cytosol via MEX1 while β-D-glucopyranose can be transported by pGlcT. In the cytosol, the maltose is used by DPE2 to attach glucosyl units to the poorly defined class of compounds referred to as Soluble HeteroGlycans (SHG). This liberates one glucose directly, but PHS2 can also liberate the deposited glucose from SHG in the form of α-D-glucopyranose 1-phosphate [PMID 16980562, 23393426, 16640603]. This can then be used in a series of reactions shared with the other sucrose biosynthesis pathway. Namely, α-D-glucopyranose 1-phosphate can be converted to UDP-α-D-glucose and then sucrose via a sucrose 6F-phosphate intermediate. Meanwhile, the β-D-glucopyranose derived from starch degradation can be converted to β-D-glucose 6-phosphate vias the activity of cytosolic hexokinase. This product can also then be funneled toward the production of α-D-glucopyranose 1-phosphate via the activity of a phosphoglucomutase. There is another enzyme that can form sucrose - EC 2.4.1.13, sucrose synthase. However, the name of this latter enzyme is misleading, since it has been shown that under most physiological conditions it catalyzes a sucrose cleavage reaction, and is thus involved in sucrose degradation (see sucrose degradation II (sucrose synthase)).
